7-cyano-7-deazaguanine biosynthesis in Kyrpidia spormannii

Class: Purine metabolism. Proteins placed by automatic annotation (unreviewed entries).

Member: 6-carboxytetrahydropterin synthase (EC 4.1.2.50). Genes: queD (CVV65_03830, A0A2K8N5V6)
  7,8-dihydroneopterin 3'-triphosphate + H2O = 6-carboxy-5,6,7,8-tetrahydropterin + triphosphate + acetaldehyde + 2 H(+) [RHEA:27966]
Member: 7-carboxy-7-deazaguanine synthase (EC 4.3.99.3). Genes: queE (CVV65_03825, A0A2K8N447)
  6-carboxy-5,6,7,8-tetrahydropterin + H(+) = 7-carboxy-7-carbaguanine + NH4(+) [RHEA:27974]
Member: 7-cyano-7-deazaguanine synthase (EC 6.3.4.20). Genes: queC (CVV65_03820, A0A2K8NAR6)
  7-carboxy-7-carbaguanine + NH4(+) + 2 ATP = 7-cyano-7-carbaguanine + 2 AMP + 2 diphosphate + 2 H(+) [RHEA:27982]
